MapMan bin: Multi-process regulation > Rop-GTPase regulatory system > ROP GTPase effector activities
Species: Cucumis sativus L.
Database: MapMan bin assignment (PLAZA 5.0)
Identifier: 27.4.5
Parent bin: Multi-process regulation > Rop-GTPase regulatory system
Child terms with annotated genes: Multi-process regulation > Rop-GTPase regulatory system > ROP GTPase effector activities > GTPase effector (RIP) (4); Multi-process regulation > Rop-GTPase regulatory system > ROP GTPase effector activities > GTPase effector (RIC) (6); Multi-process regulation > Rop-GTPase regulatory system > ROP GTPase effector activities > GTPase effector (BDR) (9)

Multi-process regulation > Rop-GTPase regulatory system > ROP GTPase effector activities > GTPase effector (RIP) (4):
CsaV3_1G013090, CsaV3_3G035570, CsaV3_4G024320, CsaV3_6G021550

Multi-process regulation > Rop-GTPase regulatory system > ROP GTPase effector activities > GTPase effector (RIC) (6):
CsaV3_6G049190, CsaV3_6G007520, CsaV3_3G022080, CsaV3_1G044570, CsaV3_3G011950, CsaV3_1G011000

Multi-process regulation > Rop-GTPase regulatory system > ROP GTPase effector activities > GTPase effector (BDR) (9):
- CsaV3_2G026290
- CsaV3_3G038540
- CsaV3_3G045030
- CsaV3_4G000510
- CsaV3_4G023350
- CsaV3_4G034880
- CsaV3_6G001550
- CsaV3_6G046140
- CsaV3_7G005570
